Regulon: Manes.05G041900 targets (part 3 of 6)
Species: Manihot esculenta
Database: PlantRegMap
Method: promoter scan with the factor's binding motif, no further support

Genes with the motif in their promoter, continued:
Manes.08G070000, Manes.02G036900, Manes.07G096500, Manes.02G114600, Manes.10G009400, Manes.09G077700, Manes.03G013000, Manes.09G151000, Manes.05G061400, Manes.06G167100, Manes.12G027800, Manes.01G082400, Manes.04G034400, Manes.06G138700, Manes.11G057300, Manes.04G156800, Manes.09G112400, Manes.08G084100, Manes.09G111700, Manes.09G184300, Manes.15G002300, Manes.02G152300, Manes.10G099000, Manes.06G140900, Manes.15G010000,
Manes.07G089600, Manes.12G069300, Manes.09G159300, Manes.S090700, Manes.17G079600, Manes.16G112500, Manes.11G027200, Manes.05G114600, Manes.17G005100, Manes.08G078000, Manes.08G062100, Manes.02G035300, Manes.04G049400, Manes.S052300, Manes.05G092000, Manes.12G030700, Manes.09G109400, Manes.14G113200, Manes.17G028900, Manes.04G164700, Manes.11G007800, Manes.13G050700, Manes.06G054100, Manes.12G115100, Manes.06G097300,
Manes.07G129100, Manes.11G073500, Manes.14G125800, Manes.04G061100, Manes.01G116800, Manes.04G115100, Manes.04G022500, Manes.17G076500, Manes.18G098400, Manes.09G177600, Manes.08G051900, Manes.09G041400, Manes.07G030600, Manes.02G154900, Manes.10G008800, Manes.07G061700, Manes.08G113500, Manes.08G157700, Manes.09G057400, Manes.06G058000, Manes.02G143700, Manes.11G155400, Manes.14G106900, Manes.01G203700, Manes.14G170800,
Manes.13G097600, Manes.03G112000, Manes.09G123400, Manes.18G035300, Manes.12G137600, Manes.01G222400, Manes.02G107400, Manes.05G146000, Manes.01G013100, Manes.11G095500, Manes.11G139700, Manes.05G017800, Manes.02G156400, Manes.14G162700, Manes.07G046200, Manes.10G116400, Manes.09G109800, Manes.05G018200, Manes.13G039100, Manes.15G089300, Manes.15G118000, Manes.09G088800, Manes.11G113700, Manes.08G132300, Manes.10G139400,
Manes.14G007000, Manes.06G027600, Manes.01G034500, Manes.03G133700, Manes.17G065500, Manes.01G121300, Manes.07G095000, Manes.18G031900, Manes.02G141400, Manes.01G120100, Manes.01G273000, Manes.15G135300, Manes.04G061000, Manes.11G041500, Manes.S092900, Manes.03G037600, Manes.15G075500, Manes.05G078400, Manes.10G069200, Manes.08G024500, Manes.05G172300, Manes.09G031000, Manes.03G157700, Manes.10G029400, Manes.08G047400,
Manes.06G073000, Manes.13G125300, Manes.02G165100, Manes.13G138700, Manes.03G085300, Manes.11G063100, Manes.02G100900, Manes.11G089000, Manes.04G005500, Manes.03G007300, Manes.08G048000, Manes.17G093500, Manes.08G088600, Manes.02G152200, Manes.01G253700, Manes.17G042300, Manes.14G066100, Manes.14G134100, Manes.08G029800, Manes.18G141800, Manes.S036500, Manes.15G110700, Manes.11G040300, Manes.08G156900, Manes.10G039500,
Manes.09G067400, Manes.15G070500, Manes.07G006700, Manes.17G068400, Manes.11G005900, Manes.02G067500, Manes.05G052400, Manes.02G044900, Manes.05G104100, Manes.10G140300, Manes.09G154800, Manes.S079800, Manes.10G149900, Manes.06G158500, Manes.17G039500, Manes.08G149400, Manes.11G143700, Manes.02G065400, Manes.05G038000, Manes.08G115800, Manes.08G149300, Manes.17G015200, Manes.09G126700, Manes.13G013000, Manes.07G065500,
Manes.07G143800, Manes.03G158600, Manes.16G083200, Manes.11G074200, Manes.13G018000, Manes.01G237200, Manes.07G045000, Manes.02G134200, Manes.01G176200, Manes.09G082900, Manes.01G148700, Manes.06G042300, Manes.04G032500, Manes.12G061400, Manes.01G165600, Manes.01G000300, Manes.01G006200, Manes.09G103100, Manes.08G134400, Manes.06G089400, Manes.07G137400, Manes.05G066200, Manes.S014200, Manes.07G069400, Manes.13G071500,
Manes.08G041200, Manes.01G150500, Manes.11G046700, Manes.15G150900, Manes.01G116000, Manes.04G086800, Manes.13G072000, Manes.13G130400, Manes.15G005400, Manes.S104900, Manes.01G113000, Manes.16G055400, Manes.03G204200, Manes.S015800, Manes.03G099000, Manes.16G012800, Manes.07G105400, Manes.14G103500, Manes.14G173400, Manes.13G077500, Manes.18G044800, Manes.05G199500, Manes.07G056600, Manes.11G130300, Manes.16G059000,
Manes.02G226900, Manes.14G093900, Manes.S009400, Manes.05G137600, Manes.11G112400, Manes.09G125200, Manes.11G011400, Manes.09G036900, Manes.15G024500, Manes.06G004200, Manes.06G030500, Manes.03G027800, Manes.18G009100, Manes.12G090600, Manes.17G001300, Manes.S105700, Manes.05G147800, Manes.01G199700, Manes.10G073000, Manes.07G016700, Manes.12G009100, Manes.13G063500, Manes.02G189800, Manes.17G014100, Manes.05G077300,
Manes.15G102700, Manes.13G119600, Manes.14G055800, Manes.11G104400, Manes.12G126600, Manes.13G145300, Manes.07G015400, Manes.11G024700, Manes.05G112000, Manes.16G084200, Manes.15G112400, Manes.02G219800, Manes.15G014400, Manes.S025400, Manes.09G075200, Manes.07G048600, Manes.15G028800, Manes.01G170400, Manes.14G013300, Manes.14G067100, Manes.05G145300, Manes.07G014000, Manes.14G151800, Manes.14G000100, Manes.15G128500,
Manes.18G057000, Manes.11G073000, Manes.08G123600, Manes.05G194600, Manes.14G123500, Manes.10G141600, Manes.06G103700, Manes.15G101400, Manes.11G068800, Manes.07G099000, Manes.07G117900, Manes.02G035800, Manes.06G108000, Manes.01G037300, Manes.14G150600, Manes.10G140100, Manes.12G128200, Manes.06G046900, Manes.09G031100, Manes.10G036800, Manes.08G078800, Manes.01G018400, Manes.06G001400, Manes.03G149100, Manes.18G041000,
Manes.01G184700, Manes.15G166600, Manes.05G103800, Manes.12G102500, Manes.17G108000, Manes.13G086900, Manes.15G148100, Manes.18G140400, Manes.03G142300, Manes.09G172000, Manes.02G150600, Manes.18G031800, Manes.04G141800, Manes.09G052500, Manes.05G134400, Manes.14G093000, Manes.03G109700, Manes.17G049900, Manes.12G001400, Manes.05G027200, Manes.17G007000, Manes.08G163700, Manes.S055300, Manes.17G048100, Manes.16G025400,
Manes.14G044300, Manes.13G053900, Manes.11G023700, Manes.13G100200, Manes.14G005300, Manes.13G084900, Manes.04G044600, Manes.17G102700, Manes.10G105800, Manes.01G150600, Manes.12G020800, Manes.14G084200, Manes.06G133400, Manes.07G057600, Manes.04G005900, Manes.11G066600, Manes.06G065100, Manes.01G177800, Manes.14G105000, Manes.01G020600, Manes.13G008700, Manes.15G105900, Manes.04G142000, Manes.16G087400, Manes.02G115300,
Manes.13G102200, Manes.15G138300, Manes.12G126300, Manes.09G012400, Manes.03G049000, Manes.18G119000, Manes.10G013100, Manes.14G071600, Manes.15G013300, Manes.05G064600, Manes.12G050400, Manes.06G167400, Manes.11G042200, Manes.16G128000, Manes.07G118500, Manes.13G152600, Manes.S111100, Manes.14G101800, Manes.07G026100, Manes.08G032000, Manes.14G125500, Manes.10G007800, Manes.01G136500, Manes.07G119200, Manes.09G003600,
Manes.02G053000, Manes.05G046700, Manes.12G127500, Manes.01G158400, Manes.04G060300, Manes.08G028100, Manes.09G097500, Manes.08G117700, Manes.16G135000, Manes.07G072000, Manes.15G139300, Manes.08G003900, Manes.11G086100, Manes.11G080400, Manes.04G122200, Manes.15G009500, Manes.08G079100, Manes.03G053200, Manes.01G089200, Manes.10G043700, Manes.04G042400, Manes.15G102800, Manes.01G021100, Manes.09G023700, Manes.15G189200,
Manes.10G122300, Manes.12G010900, Manes.05G102800, Manes.02G031600, Manes.02G070200, Manes.14G140400, Manes.14G050700, Manes.15G145400, Manes.09G156000, Manes.09G155600, Manes.01G047600, Manes.14G069700, Manes.08G123000, Manes.03G023100, Manes.08G101300, Manes.S061700, Manes.13G054100, Manes.15G130600, Manes.S096800, Manes.06G064800, Manes.09G139300, Manes.15G085500, Manes.16G006300, Manes.07G138900, Manes.01G012100,
Manes.14G063900, Manes.07G139400, Manes.05G200200, Manes.03G016700, Manes.02G100600, Manes.12G085300, Manes.04G056600, Manes.08G117300, Manes.03G119300, Manes.14G054000, Manes.08G053000, Manes.02G185300, Manes.01G070900, Manes.06G024400, Manes.05G092900, Manes.10G001600, Manes.15G003800, Manes.S027300, Manes.12G152700, Manes.16G050700, Manes.05G036500, Manes.S015500, Manes.01G155700, Manes.08G056500, Manes.15G134500,
Manes.01G121700, Manes.13G019400, Manes.09G068400, Manes.11G079500, Manes.09G032300, Manes.S064600, Manes.09G136300, Manes.10G094300, Manes.09G099700, Manes.18G013300, Manes.01G244500, Manes.15G139400, Manes.09G142600, Manes.17G036300, Manes.08G115200, Manes.13G091900, Manes.05G183400, Manes.04G031700, Manes.15G034000, Manes.15G038100, Manes.02G160200, Manes.17G067200, Manes.11G099500, Manes.S076400, Manes.01G128000,
Manes.09G044800, Manes.03G082300, Manes.01G121500, Manes.16G069100, Manes.01G059100, Manes.07G101700, Manes.17G013800, Manes.03G025100, Manes.11G130400, Manes.15G003900, Manes.11G131100, Manes.13G081600, Manes.13G093900, Manes.01G042100, Manes.04G029700, Manes.01G250500, Manes.17G004300, Manes.12G130400, Manes.13G139700, Manes.02G079000, Manes.02G130100, Manes.05G195500, Manes.04G145800, Manes.16G070500, Manes.14G089700,
Manes.03G154800, Manes.04G164600, Manes.08G113300, Manes.12G069100, Manes.17G018400, Manes.02G161500, Manes.14G151400, Manes.12G097000, Manes.03G211900, Manes.18G056700, Manes.14G113500, Manes.12G034500, Manes.09G186500, Manes.11G111400, Manes.06G090500, Manes.02G020100, Manes.09G021900, Manes.08G072800, Manes.12G093500, Manes.11G140100, Manes.11G109900, Manes.09G174500, Manes.09G014800, Manes.05G184200, Manes.14G105500,
Manes.15G017600, Manes.01G202900, Manes.16G097900, Manes.02G112600, Manes.03G162300, Manes.04G043700, Manes.01G022000, Manes.15G178900, Manes.S062000, Manes.13G041700, Manes.14G037400, Manes.06G121300, Manes.18G031400, Manes.08G068200, Manes.08G006700, Manes.01G219400, Manes.12G057700, Manes.01G275200, Manes.16G113900, Manes.17G094400, Manes.13G061300, Manes.09G165000, Manes.11G023800, Manes.02G191200, Manes.07G092000,
Manes.03G003500, Manes.01G140600, Manes.05G031000, Manes.15G067400, Manes.09G172500, Manes.10G110100, Manes.11G135900, Manes.05G087000, Manes.07G011000, Manes.05G074800, Manes.05G159700, Manes.08G081600, Manes.16G047400, Manes.09G052400, Manes.02G102300, Manes.09G119600, Manes.15G069400, Manes.04G144400, Manes.01G203300, Manes.03G052100, Manes.09G094100, Manes.18G049700, Manes.15G115900, Manes.16G093500, Manes.04G101100,
Manes.10G147900, Manes.04G143800, Manes.01G162100, Manes.03G133400, Manes.09G083300, Manes.16G122900, Manes.07G048400, Manes.15G152300, Manes.06G162500, Manes.01G191500, Manes.10G111800, Manes.03G201800, Manes.09G136400, Manes.02G133400, Manes.07G105000, Manes.14G106200, Manes.06G030400, Manes.05G033400, Manes.S099200, Manes.05G176300, Manes.06G082900, Manes.16G011200, Manes.05G202500, Manes.18G039800, Manes.14G008900,
Manes.14G017900, Manes.06G047800, Manes.08G039200, Manes.12G000200, Manes.10G040400, Manes.06G151800, Manes.13G014100, Manes.09G068200, Manes.05G184300, Manes.04G035100, Manes.14G102100, Manes.02G203500, Manes.16G055900, Manes.14G166600, Manes.17G083000, Manes.15G034900, Manes.02G173400, Manes.12G003100, Manes.09G046200, Manes.03G069600, Manes.S089400, Manes.02G132100, Manes.01G245300, Manes.05G186600, Manes.14G053000,
Manes.09G137000, Manes.05G030300, Manes.18G017800, Manes.10G145100, Manes.15G082500, Manes.15G080500, Manes.10G088000, Manes.04G093900, Manes.08G103300, Manes.01G012600, Manes.04G152500, Manes.13G093800, Manes.08G156300, Manes.09G139400, Manes.13G150000, Manes.03G039500, Manes.04G009000, Manes.06G092500, Manes.16G099200, Manes.18G102200, Manes.08G030200, Manes.17G054600, Manes.11G065000, Manes.14G168800, Manes.S094200,
Manes.07G068900, Manes.S023100, Manes.06G073800, Manes.03G178000, Manes.03G169800, Manes.11G071200, Manes.14G064400, Manes.07G069700, Manes.03G033700, Manes.09G058500, Manes.14G140900, Manes.04G041800, Manes.S100500, Manes.12G050900, Manes.06G148200, Manes.06G100100, Manes.13G051300, Manes.09G129600, Manes.01G041300, Manes.17G081300, Manes.02G151000, Manes.08G101800, Manes.03G131000, Manes.17G030800, Manes.10G017500,
Manes.15G172100, Manes.15G018000, Manes.05G109900, Manes.17G074100, Manes.06G043600, Manes.03G144700, Manes.02G214900, Manes.S015600, Manes.11G073300, Manes.02G079400, Manes.01G017700, Manes.10G067500, Manes.07G117600, Manes.14G039600, Manes.17G039900, Manes.10G133000, Manes.S087600, Manes.07G103600, Manes.04G135600, Manes.14G150200, Manes.15G012500, Manes.12G052000, Manes.05G206100, Manes.10G074700, Manes.02G121300,
Manes.16G116500, Manes.09G041600, Manes.01G113500, Manes.17G058900, Manes.01G004700, Manes.10G064500, Manes.S074900, Manes.18G003100, Manes.11G072300, Manes.15G088500, Manes.16G045900, Manes.14G070200, Manes.09G037500, Manes.15G046800, Manes.18G012400, Manes.03G169300, Manes.15G136500, Manes.S034400, Manes.06G054700, Manes.06G114300, Manes.07G051300, Manes.08G063300, Manes.S059700, Manes.09G003900, Manes.06G068400,
Manes.02G109900, Manes.14G151700, Manes.16G078800, Manes.05G132500, Manes.01G141100, Manes.12G003800, Manes.07G110500, Manes.01G186100, Manes.15G078600, Manes.17G002300, Manes.07G097800, Manes.10G148200, Manes.02G075300, Manes.04G037800, Manes.01G074600, Manes.08G143400, Manes.09G184000, Manes.14G119300, Manes.01G153200, Manes.08G007800, Manes.03G118000, Manes.06G161800, Manes.04G102000, Manes.17G010700, Manes.02G116700,
Manes.07G061300, Manes.12G022300, Manes.09G061100, Manes.02G117600, Manes.14G142500, Manes.04G055000, Manes.03G164600, Manes.05G011100, Manes.09G096200, Manes.15G069800, Manes.06G012600, Manes.04G001200, Manes.11G060400, Manes.05G156500, Manes.03G119400, Manes.09G110800, Manes.13G085900, Manes.13G047000, Manes.04G141700, Manes.01G100800, Manes.07G078100, Manes.13G141000, Manes.01G125100, Manes.13G014800, Manes.09G085600,
Manes.05G089100, Manes.03G025900, Manes.11G008200, Manes.10G009500, Manes.03G067700, Manes.17G122200, Manes.18G008800, Manes.02G183400, Manes.03G044000, Manes.12G021900, Manes.13G091400, Manes.17G120400, Manes.12G071300, Manes.11G076600, Manes.12G005700, Manes.15G092300, Manes.02G073600, Manes.07G031900, Manes.16G126300, Manes.09G055200, Manes.01G057200, Manes.14G111900, Manes.16G004500, Manes.12G103000, Manes.05G020400,
Manes.07G011900, Manes.02G058100, Manes.02G117700, Manes.05G081300, Manes.06G107100, Manes.05G031400, Manes.14G135700, Manes.18G095800, Manes.07G030200, Manes.01G093900, Manes.12G152100, Manes.04G027500, Manes.15G027400, Manes.03G050000, Manes.16G121100, Manes.S072000, Manes.02G123100, Manes.12G019100, Manes.06G143600, Manes.04G083600, Manes.07G132500, Manes.02G216800, Manes.13G073300, Manes.14G075400, Manes.02G090800,
Manes.18G025700, Manes.17G069400, Manes.05G023400, Manes.15G175700, Manes.05G165600, Manes.08G145200, Manes.18G019200, Manes.15G048100, Manes.10G034200, Manes.15G031900, Manes.06G162800, Manes.11G027600, Manes.06G051000, Manes.06G177900, Manes.10G073300, Manes.07G090500, Manes.04G112100, Manes.17G002100, Manes.15G017500, Manes.06G028000, Manes.03G184100, Manes.02G103200, Manes.18G019300, Manes.14G040600, Manes.18G011900,
Manes.01G116900, Manes.16G004300, Manes.S049700, Manes.13G077700, Manes.02G024700, Manes.06G027500, Manes.S023500, Manes.07G117700, Manes.05G106200, Manes.14G058100, Manes.16G041000, Manes.01G155000, Manes.13G028300, Manes.02G208600, Manes.17G100500, Manes.10G057700, Manes.01G041800, Manes.14G017000, Manes.10G062000, Manes.01G052600, Manes.14G012400, Manes.06G045600, Manes.12G152300, Manes.11G042300, Manes.06G138100,
Manes.02G059100, Manes.02G222200, Manes.02G082000, Manes.18G098600, Manes.16G039700, Manes.04G136500, Manes.03G045300, Manes.03G102800, Manes.01G233100, Manes.15G028500, Manes.07G130900, Manes.05G120900, Manes.S039200, Manes.02G155400, Manes.09G005400, Manes.15G179500, Manes.14G000600, Manes.06G009600, Manes.12G094800, Manes.03G122500, Manes.11G101900, Manes.06G095700, Manes.01G156800, Manes.06G088600, Manes.05G204100,
Manes.01G173400, Manes.08G151800, Manes.01G184900, Manes.02G206200, Manes.14G116800, Manes.16G118000, Manes.07G142100, Manes.06G103000, Manes.13G044700, Manes.15G100100, Manes.14G144500, Manes.01G253500, Manes.02G197100, Manes.08G138700, Manes.03G147100, Manes.15G024400, Manes.06G051700, Manes.07G009000, Manes.05G161700, Manes.06G117100, Manes.14G136800, Manes.18G010200, Manes.15G125200, Manes.11G063800, Manes.05G057100,
Manes.03G072800, Manes.04G148100, Manes.14G028400, Manes.07G132300, Manes.07G098200, Manes.13G095400, Manes.06G161500, Manes.13G089900, Manes.02G142400, Manes.06G113200, Manes.04G152700, Manes.05G144000, Manes.07G073600, Manes.10G151700, Manes.14G056200, Manes.01G050200, Manes.01G052900, Manes.07G014200, Manes.09G030200, Manes.01G209300, Manes.11G118800, Manes.17G114600, Manes.01G221300, Manes.02G100100, Manes.02G040000,
Manes.04G142100, Manes.04G076200, Manes.07G029300, Manes.03G037100, Manes.11G008500, Manes.16G053400, Manes.06G014700, Manes.14G015900, Manes.12G108400, Manes.01G261900, Manes.13G000800, Manes.07G044100, Manes.07G009700, Manes.04G035800, Manes.03G207500, Manes.08G158300, Manes.18G015400, Manes.07G000900, Manes.10G021100, Manes.S078100, Manes.07G045400, Manes.13G103400, Manes.14G130300, Manes.11G014800, Manes.04G036300,
Manes.10G140400, Manes.03G099800, Manes.01G206300, Manes.03G006400, Manes.01G118800, Manes.08G014200, Manes.07G042100, Manes.17G090900, Manes.13G038200, Manes.02G102000, Manes.03G198800, Manes.06G007100, Manes.06G048300, Manes.03G081000, Manes.08G145500, Manes.01G211500, Manes.06G001100, Manes.06G169600, Manes.15G012600, Manes.11G102900, Manes.02G032000, Manes.17G123100, Manes.08G117000, Manes.15G132900, Manes.01G247100,
Manes.03G040400, Manes.02G077800, Manes.S019500, Manes.17G003900, Manes.02G110900, Manes.14G168300, Manes.11G140800, Manes.14G097400, Manes.17G027000, Manes.16G050100, Manes.09G029100, Manes.15G191500, Manes.18G040700, Manes.15G019900, Manes.11G131500, Manes.03G065300, Manes.13G035400, Manes.03G040000, Manes.13G011800, Manes.09G156500, Manes.01G119500, Manes.01G160700, Manes.02G179800, Manes.05G118000, Manes.05G082900,
Manes.11G129100, Manes.03G010000, Manes.16G096300, Manes.12G024800, Manes.08G174400, Manes.14G070400, Manes.07G052600, Manes.17G087400, Manes.08G021400, Manes.07G134200, Manes.03G074300, Manes.18G051300, Manes.03G088300, Manes.12G126800, Manes.05G177100, Manes.08G067200, Manes.02G113300, Manes.05G022800, Manes.18G043800, Manes.17G119600, Manes.05G068000, Manes.03G165600, Manes.09G089000, Manes.08G112400, Manes.11G049400,
Manes.13G059800, Manes.09G128100, Manes.13G060000, Manes.02G190400, Manes.11G067200, Manes.03G050400, Manes.14G074100, Manes.17G080400, Manes.08G044800, Manes.09G177400, Manes.05G160300, Manes.17G085700, Manes.06G159600, Manes.15G135500, Manes.07G033700, Manes.15G183000, Manes.09G173900, Manes.14G027700, Manes.16G132600, Manes.13G071000, Manes.S054800, Manes.12G058400, Manes.16G136000, Manes.02G057400, Manes.15G119100,
Manes.15G044300, Manes.17G043400, Manes.14G046900, Manes.03G188900, Manes.18G097700, Manes.09G123200, Manes.14G131200, Manes.04G133100, Manes.05G036600, Manes.02G066700, Manes.10G143000, Manes.17G051500, Manes.13G112800, Manes.03G155600, Manes.15G116600, Manes.03G164800, Manes.06G088800, Manes.11G000400, Manes.18G070300, Manes.01G144000, Manes.11G025100, Manes.04G001800, Manes.18G079400, Manes.01G216100, Manes.18G024100,
Manes.07G084600, Manes.10G068900, Manes.05G103300, Manes.15G168800, Manes.15G021600, Manes.03G116600, Manes.15G056300, Manes.03G096500, Manes.09G043700, Manes.05G167600, Manes.15G120400, Manes.03G003100, Manes.05G005100, Manes.14G086400, Manes.03G038900, Manes.02G133500, Manes.07G043800, Manes.06G135600, Manes.07G067800, Manes.01G092500, Manes.07G117500, Manes.12G031000, Manes.13G037100, Manes.04G151300, Manes.11G026400,
Manes.13G061000, Manes.15G064200, Manes.15G081100, Manes.02G114800, Manes.17G071700, Manes.12G052100, Manes.09G018400, Manes.14G072800, Manes.02G177500, Manes.11G022000, Manes.02G131600, Manes.18G064800, Manes.12G109100, Manes.03G111400, Manes.10G146700, Manes.05G203600, Manes.05G027900, Manes.07G116300, Manes.12G141600, Manes.14G125100, Manes.13G144600, Manes.09G001500, Manes.13G111900, Manes.01G077000, Manes.02G140700,
Manes.15G097100, Manes.16G102500, Manes.07G115100, Manes.01G094800, Manes.01G247200, Manes.16G110900, Manes.04G097100, Manes.18G099900, Manes.09G088200, Manes.13G057900, Manes.15G062000, Manes.01G119300, Manes.07G089400, Manes.01G156600, Manes.04G087000, Manes.07G135500, Manes.18G064300, Manes.08G040500, Manes.12G017200, Manes.11G112800, Manes.04G150900, Manes.14G079600, Manes.11G077700, Manes.08G122000, Manes.02G189700,
Manes.11G061100, Manes.08G078300, Manes.01G022800, Manes.S062600, Manes.01G145100, Manes.01G042500, Manes.15G074300, Manes.04G026900, Manes.05G023200, Manes.05G131100, Manes.07G114200, Manes.05G071100, Manes.10G128900, Manes.02G017200, Manes.15G002800, Manes.01G236600, Manes.04G047900, Manes.06G045900, Manes.09G043100, Manes.15G168400, Manes.18G046800, Manes.01G250800, Manes.14G017100, Manes.17G011300, Manes.10G121200,
Manes.05G065200, Manes.04G009700, Manes.14G131800, Manes.08G152300, Manes.09G176800, Manes.01G026900, Manes.14G081900, Manes.01G031500, Manes.08G087700, Manes.11G146500, Manes.09G107800, Manes.17G061100, Manes.07G133200, Manes.17G034800, Manes.08G111900, Manes.01G049400, Manes.04G098000, Manes.10G019600, Manes.11G131900, Manes.06G098000, Manes.08G103100, Manes.17G063000, Manes.04G074500, Manes.S031400, Manes.02G110800,
Manes.04G055100, Manes.10G017600, Manes.08G021000, Manes.15G082000, Manes.12G156400, Manes.15G187500, Manes.15G164300, Manes.03G136400, Manes.06G051900, Manes.16G000200, Manes.06G055400, Manes.06G046800, Manes.10G016500, Manes.05G068100, Manes.13G038100, Manes.12G142600, Manes.01G245800, Manes.08G143500, Manes.06G006700, Manes.14G161200, Manes.02G064300, Manes.01G085200, Manes.10G079600, Manes.14G028100, Manes.03G047700,
Manes.07G097100, Manes.04G116800, Manes.01G215300, Manes.03G047500, Manes.04G106100, Manes.17G076900, Manes.11G018200, Manes.11G105200, Manes.01G267100, Manes.15G060000, Manes.14G047600, Manes.03G019100, Manes.06G046600, Manes.02G186400, Manes.04G101600, Manes.13G128000, Manes.03G204500, Manes.16G125300, Manes.14G089000, Manes.10G060300, Manes.15G017900, Manes.18G109300, Manes.16G086600, Manes.11G035900, Manes.13G137200,
Manes.11G093000, Manes.14G036300, Manes.13G100300, Manes.10G086300, Manes.09G169700, Manes.10G088800, Manes.12G158900, Manes.03G020700, Manes.15G048300, Manes.17G100200, Manes.S079600, Manes.17G067800, Manes.05G203400, Manes.06G051200, Manes.03G064800, Manes.13G071200, Manes.12G123400, Manes.03G101800, Manes.12G034100, Manes.06G083100, Manes.01G158200, Manes.S086000, Manes.12G123700, Manes.05G180000, Manes.08G118400,
Manes.05G132200, Manes.13G008000, Manes.04G007900, Manes.02G206800, Manes.17G033200, Manes.02G065100, Manes.08G011800, Manes.03G120600, Manes.04G155700, Manes.13G136000, Manes.03G083200, Manes.16G067400, Manes.12G157400, Manes.13G019900, Manes.08G004600, Manes.12G087600, Manes.03G011500, Manes.03G054600, Manes.03G202100, Manes.06G124300, Manes.08G050000, Manes.13G035500, Manes.05G124400, Manes.01G244900, Manes.04G015200,
Manes.06G023600, Manes.02G039000, Manes.06G132800, Manes.17G038900, Manes.15G007300, Manes.01G249500, Manes.13G100400, Manes.03G024900, Manes.04G006100, Manes.04G143100, Manes.01G053700, Manes.03G163900, Manes.10G056500, Manes.14G088200, Manes.18G007900, Manes.01G155200, Manes.12G062700, Manes.11G094200, Manes.03G092500, Manes.04G018600, Manes.15G077900, Manes.10G076700, Manes.13G116700, Manes.03G101900, Manes.14G083700,
Manes.05G178200, Manes.13G100600, Manes.16G055100, Manes.09G147900, Manes.02G113400, Manes.15G097600, Manes.10G123300, Manes.03G045200, Manes.02G217800, Manes.14G048900, Manes.14G001500, Manes.01G021500, Manes.11G029800, Manes.10G084700, Manes.15G157000, Manes.07G010800, Manes.04G115200, Manes.03G210200, Manes.13G096000, Manes.08G133100, Manes.09G012800, Manes.06G023000, Manes.17G117400, Manes.18G071300, Manes.08G051800,
Manes.03G000100, Manes.S030800, Manes.07G093000, Manes.12G103700, Manes.15G127100, Manes.15G084500, Manes.05G122900, Manes.S095900, Manes.02G094300, Manes.13G049000, Manes.12G046700, Manes.17G007300, Manes.01G034600, Manes.17G087100, Manes.09G137700, Manes.11G117800, Manes.07G076000, Manes.02G067000, Manes.18G043600, Manes.14G049400, Manes.05G061300, Manes.03G053100, Manes.S029200, Manes.18G053900, Manes.01G109500,
Manes.01G199500, Manes.02G205800, Manes.02G055300, Manes.09G030700, Manes.16G030100, Manes.12G143600, Manes.S095700, Manes.06G070800, Manes.15G085700, Manes.08G042500, Manes.13G134300, Manes.01G061500, Manes.12G003600, Manes.04G001500, Manes.06G152400, Manes.16G087500, Manes.10G147500, Manes.11G151500, Manes.14G113100, Manes.05G141500, Manes.04G004100, Manes.10G031400, Manes.02G160600, Manes.06G081500, Manes.04G107300,
Manes.14G026700, Manes.08G058600, Manes.07G013100, Manes.14G072600, Manes.S098400, Manes.17G094300, Manes.12G067400, Manes.03G201200, Manes.01G157300, Manes.02G090500, Manes.02G097700, Manes.01G192000, Manes.13G046500, Manes.11G146400, Manes.09G107600, Manes.02G146600, Manes.08G154700, Manes.18G077100, Manes.15G057400, Manes.12G064300, Manes.04G030500, Manes.02G154300, Manes.08G134200, Manes.02G131300, Manes.08G113700,
Manes.03G028600, Manes.17G063600, Manes.11G026100, Manes.01G190600, Manes.11G060300, Manes.15G004900, Manes.09G094600, Manes.14G081700, Manes.05G197500, Manes.01G014400, Manes.15G000400, Manes.02G096000, Manes.09G086600, Manes.15G134400, Manes.13G106900, Manes.14G011300, Manes.03G097800, Manes.18G026400, Manes.01G269000, Manes.08G057100, Manes.17G013400, Manes.08G133700, Manes.17G042200, Manes.04G075700, Manes.12G009300,
Manes.18G146400, Manes.11G057700, Manes.02G208400, Manes.02G093900, Manes.09G009200, Manes.13G077000, Manes.07G028200, Manes.01G102500, Manes.04G057600, Manes.05G123800, Manes.08G148000, Manes.14G128000, Manes.12G041900, Manes.02G011500, Manes.03G159700, Manes.01G167100, Manes.04G065400, Manes.01G116100, Manes.10G022300, Manes.07G006100, Manes.03G138800, Manes.04G040000, Manes.S043500, Manes.09G032700, Manes.13G056800,
Manes.12G133200, Manes.03G018300, Manes.18G139700, Manes.12G082700, Manes.15G124000, Manes.09G004000, Manes.16G108400, Manes.02G008300, Manes.05G198000, Manes.03G017900, Manes.12G096100, Manes.15G018700, Manes.12G061300, Manes.12G015300, Manes.02G017100, Manes.07G069200, Manes.14G029500, Manes.18G109400, Manes.03G096400, Manes.09G153000, Manes.17G100600, Manes.09G042700, Manes.12G106600, Manes.16G102800, Manes.09G157500,
Manes.06G083600, Manes.15G100400, Manes.15G028400, Manes.04G121600, Manes.11G129300, Manes.16G084700, Manes.17G053900, Manes.11G079100, Manes.14G009600, Manes.13G136200, Manes.03G033800, Manes.11G153400, Manes.07G032200, Manes.13G071300, Manes.01G137300, Manes.09G002900, Manes.S050600, Manes.01G171700, Manes.08G034200, Manes.16G042900, Manes.17G033900, Manes.12G002100, Manes.05G000400, Manes.02G035000, Manes.01G113200,
Manes.01G046700, Manes.16G035900, Manes.01G133400, Manes.16G112300, Manes.03G111300, Manes.11G122600, Manes.15G054600, Manes.02G016400, Manes.07G000600, Manes.16G064300, Manes.S080800, Manes.01G180300, Manes.02G098200, Manes.12G143100, Manes.05G166400, Manes.02G010300, Manes.05G053700, Manes.16G063200, Manes.01G050300, Manes.09G186600, Manes.13G051200, Manes.01G136100, Manes.S002900, Manes.17G071300, Manes.02G146700,
Manes.07G001800, Manes.01G198300, Manes.05G113200, Manes.13G052500, Manes.11G089600, Manes.05G136000, Manes.03G200900, Manes.17G081800, Manes.01G042300, Manes.10G073800, Manes.09G009300, Manes.03G080200, Manes.15G093700, Manes.17G082400, Manes.10G030400, Manes.09G034800, Manes.14G079500, Manes.01G174200, Manes.04G076300, Manes.03G091200, Manes.08G008500, Manes.14G048400, Manes.08G037100, Manes.14G034100, Manes.12G126100,
Manes.18G037200, Manes.17G082200, Manes.09G099100, Manes.09G172900, Manes.01G103900, Manes.06G087100, Manes.09G161800, Manes.15G045400, Manes.10G095900, Manes.14G044700, Manes.04G119600, Manes.09G101500, Manes.05G135700, Manes.18G064700, Manes.10G037700, Manes.06G050100, Manes.07G051600, Manes.13G105400, Manes.15G012200, Manes.05G205300, Manes.11G080100, Manes.11G141600, Manes.10G143900, Manes.15G008200, Manes.14G138800,
Manes.17G017000, Manes.01G239900, Manes.08G023800, Manes.15G080700, Manes.06G123600, Manes.02G162100, Manes.02G122400, Manes.08G145700, Manes.09G128900, Manes.13G042600, Manes.12G085900, Manes.09G155500, Manes.17G058200, Manes.S072600, Manes.08G011300, Manes.09G169800, Manes.16G094500, Manes.08G021100, Manes.08G154400, Manes.15G136000, Manes.03G034600, Manes.04G116200, Manes.18G035600, Manes.08G149000, Manes.10G136900,
Manes.03G167400, Manes.07G003000, Manes.04G096500, Manes.14G037300, Manes.06G129600, Manes.S029500, Manes.03G105400, Manes.13G099400, Manes.02G205600, Manes.10G128500, Manes.03G090100, Manes.09G021800, Manes.12G036600, Manes.S079300, Manes.08G125100, Manes.S089500, Manes.02G131700, Manes.08G170400, Manes.12G052700, Manes.01G104700, Manes.12G038500, Manes.03G002400, Manes.05G204400, Manes.02G192400, Manes.09G020800,
Manes.01G127500, Manes.13G094600, Manes.11G133700, Manes.14G157000, Manes.09G154300, Manes.09G041500, Manes.01G149800, Manes.01G265500, Manes.18G080900, Manes.13G074000, Manes.07G137700, Manes.01G034700, Manes.06G063800, Manes.02G155800, Manes.04G106200, Manes.08G141100, Manes.03G108200, Manes.17G062100, Manes.01G028600, Manes.03G162100, Manes.02G004600, Manes.17G097800, Manes.01G275300, Manes.06G087600, Manes.13G141800,
Manes.11G119800, Manes.07G133900, Manes.10G096900, Manes.11G001700, Manes.04G134400, Manes.10G035200, Manes.07G084200, Manes.12G033800, Manes.S019100, Manes.16G095000, Manes.16G093700, Manes.08G149500, Manes.14G121600, Manes.02G051100, Manes.13G152000, Manes.01G258500, Manes.15G155400, Manes.05G159000, Manes.01G180100, Manes.09G114500, Manes.05G118500, Manes.10G076600, Manes.08G074400, Manes.11G142200, Manes.S027000,
Manes.16G064000, Manes.01G266300, Manes.12G093400, Manes.02G207800, Manes.04G148500, Manes.08G154800, Manes.11G106700, Manes.05G103100, Manes.16G044600, Manes.06G054600, Manes.15G167000, Manes.04G025300, Manes.03G173300, Manes.01G087800, Manes.12G148400, Manes.12G002700, Manes.01G069900, Manes.02G119200, Manes.01G092900, Manes.09G104000, Manes.17G060600, Manes.07G079600, Manes.04G155500, Manes.04G057000, Manes.15G089900
